Organism: Lolium perenne

Inferred computationally, by protein orthology, from the curated rice pathway; names of forms and residue numbers follow that pathway's proteins.

Steps:

(1) pyruvate + CoA-SH + NAD+ => acetyl-CoA + CO2 + NADH + H+
Equation: PYR + CoA-SH + NAD+ → Ac-CoA + CO2 + NADH + H+
Compartment: mitochondrial matrix
Enzyme or catalyst: PDH complex, obsolete pyruvate dehydrogenase activity
Where:
  PYR = pyruvate
  CoA-SH = coenzyme A(4-)
  Ac-CoA = acetyl-CoA(4-)
  PDH complex = complex of 12 LPD E3:FAD complex, 20 PDH E1 heterotetramer, 20 PDH E2 trimer
  LPD E3:FAD complex = complex of FAD, LPDE3-1 (LOC_OS01G22520.1) (LOC127326972)
  PDH E1 heterotetramer = complex of 2 Ghost homologue of PDHE1A, 2 Ghost homologue of PDHE1B, 2 FAD
  PDH E2 trimer = complex of 3 Ghost homologue of PDHE2
Leads on, in another pathway, to: oxaloacetate + acetyl-CoA + H2O => citrate + CoA-SH

Members (1): LOC127326972

Pathway: Mitochondrial pyruvate metabolism
Plant Reactome R-LPR-1119351; GO: pyruvate catabolic process (GO:0042867)

Part of: Generation of precursor metabolites and energy